Lipid metabolism > fatty acid biosynthesis > acetyl-CoA carboxylation > polymeric acetyl-CoA carboxylase complex
Vaccinium macrocarpon, MapMan bin assignment (PLAZA 5.0)

Identifier: 5.1.3.2
Parent bin: Lipid metabolism > fatty acid biosynthesis > acetyl-CoA carboxylation
Child terms with annotated genes: Lipid metabolism > fatty acid biosynthesis > acetyl-CoA carboxylation > polymeric acetyl-CoA carboxylase complex > carboxyltransferase subunit alpha (1); Lipid metabolism > fatty acid biosynthesis > acetyl-CoA carboxylation > polymeric acetyl-CoA carboxylase complex > carboxyltransferase subunit beta (2); Lipid metabolism > fatty acid biosynthesis > acetyl-CoA carboxylation > polymeric acetyl-CoA carboxylase complex > BC-BCCP-BADC subcomplex (6)

Lipid metabolism > fatty acid biosynthesis > acetyl-CoA carboxylation > polymeric acetyl-CoA carboxylase complex > carboxyltransferase subunit alpha (1):
vmacro08607

Lipid metabolism > fatty acid biosynthesis > acetyl-CoA carboxylation > polymeric acetyl-CoA carboxylase complex > carboxyltransferase subunit beta (2):
vmacro13611, vmacro13610

Lipid metabolism > fatty acid biosynthesis > acetyl-CoA carboxylation > polymeric acetyl-CoA carboxylase complex > BC-BCCP-BADC subcomplex (6):
vmacro06939, vmacro09993, vmacro16508, vmacro17596, vmacro18963, vmacro22321
